IMP biosynthesis via salvage pathway in Leptomonas seymouri

Class: Purine metabolism. Proteins placed by automatic annotation (unreviewed entries).

Sub-pathway: IMP from hypoxanthine
Step 1 of 1: hypoxanthine phosphoribosyltransferase (EC 2.4.2.8). Genes: ABL78_6757 (A0A0N1PCR6)
  IMP + diphosphate = hypoxanthine + 5-phospho-alpha-D-ribose 1-diphosphate [RHEA:17973]

Not placed at a step:
Other members. Genes: ABL78_0164 (A0A0N1IMV2)
